L-threonine degradation via propanoate pathway in Brevundimonas vancanneytii

Class: Amino-acid degradation. Proteins placed by automatic annotation (unreviewed entries).

Sub-pathway: propanoate from L-threonine
Step 1 of 4: threonine ammonia-lyase (EC 4.3.1.19); L-serine ammonia-lyase (EC 4.3.1.17). Genes: tdcB_1 (NCTC9239_02935, A0A4P1KEX9)
  L-threonine = 2-oxobutanoate + NH4(+) [RHEA:22108]
  L-serine = pyruvate + NH4(+) [RHEA:19169]
